Pathway: Cationic antimicrobial peptide (CAMP) resistance - Streptomyces spectabilis
KEGG pathway sspb01503
Organism: Streptomyces spectabilis (Prokaryotes > Bacteria > Actinomycetota > Streptomyces)
The steps and any description are KEGG's general ones. This genome's genes are matched to them by orthology.
Class: Human Diseases > Drug resistance: antimicrobial

Interactions and regulation (reference wiring, genes placed by orthology)
Key: -> activation, -| inhibition, => induced expression, =| repressed expression, --- binding, -+- dissociation, ..> indirect effect, -/- lost interaction, ... state change.
CP982_40670 [prtC] -| LL-37

Genes
CP982_40670: calcium-binding protein [K01406; EC 3.4.24.40]
CP982_13555: N-acetylmuramoyl-L-alanine amidase [K01448; EC 3.5.1.28]
CP982_21895: peptidylprolyl isomerase [K03767; EC 5.2.1.8]
